Organism: Kushneria marisflavi SW32, genome GCF_002157205.1 (Gammaproteobacteria); 4 of 9 orthologous groups of one pathway present.

- PncB, Nicotinate phosphoribosyltransferase (COG1488; EC 6.3.4.21): B9H00_RS13105 (WP_086901019.1, 388 aa)
  5-phospho-alpha-D-ribose 1-diphosphate + nicotinate + ATP + H2O = nicotinate beta-D-ribonucleotide + ADP + phosphate + diphosphate
- NadD, Nicotinate mononucleotide adenylyltransferase (COG1057; EC 2.7.7.18): B9H00_RS01285 (WP_086899133.1, 222 aa)
  nicotinate beta-D-ribonucleotide + ATP + H(+) = deamido-NAD(+) + diphosphate
- NadE, NAD+ synthase (COG0171; EC 6.3.1.5): B9H00_RS05475 (WP_086899794.1, 270 aa)
  deamido-NAD(+) + NH4(+) + ATP = AMP + diphosphate + NAD(+) + H(+)
- PncC, Nicotinamide mononucleotide deamidase (COG1546; EC 3.5.1.42): B9H00_RS03860 (WP_086899556.1, 167 aa)
  beta-nicotinamide D-ribonucleotide + H2O = nicotinate beta-D-ribonucleotide + NH4(+)
Not found in this genome: NadB (COG0029), NadA (COG0379), NadC (COG0157), NadR (COG1056), NadR3 (COG3172)

Pathway or system: NAD biosynthesis.
